Betaine biosynthesis via choline pathway in Gossypium harknessii

Class: Amine and polyamine biosynthesis. Proteins placed by automatic annotation (unreviewed entries).

Sub-pathway: betaine aldehyde from choline (monooxygenase route)
Step 1 of 1: choline monooxygenase (EC 1.14.15.7). Genes: Gohar_019893 (A0A7J9HW26)
  choline + 2 reduced [2Fe-2S]-[ferredoxin] + O2 + 2 H(+) = betaine aldehyde hydrate + 2 oxidized [2Fe-2S]-[ferredoxin] + H2O [RHEA:17769]
